EMBL GEMs Pseudogulbenkiania subflava DSM 22618: genome-scale metabolic model of Pseudogulbenkiania subflava DSM 22618
Built automatically with CarveMe from the RefSeq genome (Machado et al. 2018, PMID 30192979).

The model has 1980 reactions, 1388 metabolites and 973 genes. Metabolites by compartment: cytosol 889, periplasm 289, extracellular space 210.
The model file names no subsystems; reactions are grouped by the subsystem or pathway that their identifiers have in BiGG, VMH, KEGG or MetaCyc, so a group may be only a fragment of its pathway.

Subsystems (reactions, genes):
- Exchange and demand reactions: 208, 0
- Glycerophospholipid metabolism: 180, 24
- Transport, Outer Membrane Porin: 165, 7
- Transport, Inner Membrane: 163, 101
- Cofactor and Prosthetic Group Biosynthesis: 140, 122
- Cell Envelope Biosynthesis: 112, 53
- Nucleotide Salvage Pathway: 88, 68
- Alternate Carbon Metabolism: 63, 68
- Membrane Lipid Metabolism: 58, 34
- Transport: 54, 71
- Lipopolysaccharide Biosynthesis / Recycling: 53, 35
- Arginine and proline metabolism: 41, 45
- Inorganic Ion Transport and Metabolism: 38, 30
- Transport, Outer Membrane: 33, 9
- Transport, extracellular: 33, 19
- Oxidative Phosphorylation: 33, 36
- Murein Recycling: 28, 25
- PHAs Metabolism: 24, 2
- Methionine Metabolism: 23, 19
- Purine and Pyrimidine Biosynthesis: 22, 23
- Tyrosine, Tryptophan, and Phenylalanine Metabolism: 21, 31
- Valine, leucine, and isoleucine metabolism: 20, 15
- Lysine metabolism: 17, 8
- Glycolysis / Gluconeogenesis: 17, 25
- Histidine metabolism: 16, 20
- Reactions with no subsystem: 16, 14
- Threonine and Lysine Metabolism: 14, 20
- Cysteine Metabolism: 13, 23
- Amino acids and related molecules: 13, 6
- Folate Metabolism: 12, 14
- Pentose phosphate pathway: 12, 10
- Aromatic Compounds Degradation, B Ketoadipate pathway: 11, 16
- Nitrogen metabolism: 11, 10
- Citric Acid Cycle: 11, 15
- Glycine and Serine Metabolism: 11, 15
- Murein Biosynthesis: 11, 7
- Alanine and Aspartate Metabolism: 10, 16
- Pyruvate metabolism: 7, 11
- 4 hydroxyphenylacetate catabolism: 6, 3
- Lipids: 6, 4
- Vitamins and Cofactor Biosynthesis: 6, 4
- Glutamate metabolism: 6, 9
- Anaplerotic Reactions: 6, 7
- Tyrosine metabolism: 5, 4
- Aromatic Compound degradation: 5, 2
- Valine, leucine and isoleucine degradation: 5, 4
- NAD Metabolism: 5, 2
- Sulfur metabolism: 4, 4
- Purine metabolism: 4, 3
- Methylglyoxal Metabolism: 4, 6
- Butanoate metabolism: 4, 5
- Carbohydrates and related molecules: 4, 2
- Glyoxylate Metabolism: 4, 4
- Glycine, serine, alanine, and threonine metabolism: 4, 4
- Aromatic Acid Breakdown: 3, 4
- Fatty Acid Degradation: 3, 5
- Nucleotides and nucleic acids: 3, 3
- TCA cycle: 3, 4
- Nucleotides: 3, 3
- Membrane bioenergetics: 3, 2
- Pyrimidine metabolism: 3, 2
- Fatty acid activation: 3, 3
- Central Metabolism: 3, 6
- Glycolysis: 2, 2
- Propanoate metabolism: 2, 6
- Purine synthesis: 2, 1
- Amino Acid Metabolism: 2, 3
- Glycerolipid metabolism: 2, 2
- Redox Metabolism: 2, 2
- ATP-driven transport: 2, 4
- Glycine, serine and threonine metabolism: 2, 2
- Other Amino Acid Metabolism: 2, 2
- Folate biosynthesis: 2, 1
- Riboflavin metabolism: 2, 3
- Photosynthesis: 2, 1
- Glyoxylate and dicarboxylate metabolism: 2, 2
- Glutathione metabolism: 2, 2
- Biomass and maintenance functions: 2, 4
- Gluconeogenesis: 2, 2
- Respiration: 2, 2
- Pentose and glucuronate interconversions: 2, 1
- Benzoate degradation: 1, 3
- Urea cycle and metabolism of amino groups: 1, 1
- Aminosugars metabolism: 1, 0
- Pyruvate Met: 1, 1
- Purine metabolism (De novo): 1, 2
- Ubiquinone Biosynthesis: 1, 1
- Urea cycle/amino group metabolism: 1, 1
- Alternate Carbon and Nitrogen source, Amines and Polyamines Metabolism: 1, 1
- Cellulose Metabolism: 1, 0
- Putative Transporters: 1, 1
- Phenylacetyl-CoA pathway: 1, 0
- Fructose and mannose metabolism: 1, 1
- Methane metabolism: 1, 4
- Phosphate and sulfur: 1, 0
- Membrane Metabolism: 1, 0
- Calvin cycle/Pentose phosphate pathway: 1, 1
- Terpenoid backbone biosynthesis: 1, 2
- Starch and sucrose metabolism: 1, 1
- Nucleotide Metabolism: 1, 1
- Polyprenyl Metabolism: 1, 1
- Inositol phosphate metabolism: 1, 1
- Energy Metabolism: 1, 1
- Nicotinate and nicotinamide metabolism: 1, 1
- Other: 1, 0
- Nitrite metabolism: 1, 1
- ORN transport: 1, 4
- Phenylalanine metabolism: 1, 0
- Vitamin B6 metabolism: 1, 2
- Pyridoxine Metabolism: 1, 1
- Alternate Carbon source: 1, 0
- Oxidoreduction of electron transfer metabolites: 1, 1
- SUCC transport: 1, 1
- Cofactor and Prosthetic Group Metabolism: 1, 3
- Thiamine metabolism: 1, 0
- Tryptophan metabolism: 1, 5
- Aminosugar metabolism: 1, 1
- UREA CYCLE: 1, 7

Biomass reaction Biomass reaction: 0.000215957 10-Formyltetrahydrofolate + 0.497466 L-Alanine + 0.000215957 S-Adenosyl-L-methionine + 0.286451 L-Arginine + 0.233442 L-Asparagine + 0.233442 L-Aspartate + 52.4155 ATP + 0.00504062 Calcium + 0.00504062 Chloride + 0.000557809 Coenzyme A + 9.68419e-05 Co2+ + 0.129292 CTP + 0.000686609 Cu2+ + 0.0886878 L-Cysteine + 0.0253397 DATP + 0.0261638 DCTP + 0.0261638 DGTP + 0.0253397 DTTP + 0.000215957 Flavin adenine dinucleotide oxidized + 0.00650293 Fe2+ + 0.00756142 Fe3+ + 0.254849 L-Glutamine + 0.254849 L-Glutamate + 0.59329 Glycine + 0.208303 GTP + 47.0666 H2O + 0.0917461 L-Histidine + 0.281354 L-Isoleucine + 0.189029 Potassium + 0.436303 L-Leucine + 0.332324 L-Lysine + 0.148832 L-Methionine + 0.00840103 Magnesium + 0.000215957 5,10-Methylenetetrahydrofolate + 0.000669178 Mn2+ + 9.68419e-05 Menaquinol 8 + 0.00177318 Nicotinamide adenine dinucleotide + 0.000432883 Nicotinamide adenine dinucleotide phosphate + 0.179414 L-Phenylalanine + 0.214074 L-Proline + 0.000215957 Pyridoxal 5'-phosphate + 0.000215957 Riboflavin + 0.208977 L-Serine + 0.004201 Sulfate + 0.000215957 5,6,7,8-Tetrahydrofolate + 0.000215957 Thiamine diphosphate + 0.245675 L-Threonine + 0.0550478 L-Tryptophan + 0.133541 L-Tyrosine + 0.0968419 Undecaprenyl-diphospho-N-acetylmuramoyl-(N-acetylglucosamine)-L-ala-D-glu-meso-2,6-diaminopimeloyl-D-ala-D-ala + 0.139553 UTP + 0.409798 L-Valine + 0.000330231 Zinc => 52.2462 ADP + 52.2462 H+ + 52.242 Phosphate + 0.749462 Diphosphate